Pathway: Carbapenem biosynthesis - Cercospora beticola
KEGG pathway cbet00332
Organism: Cercospora beticola (Eukaryotes > Fungi > Ascomycetes > Dothideomycetes)
Derived from the reference map by orthology, which does not show that the pathway is active here.
Class: Metabolism > Biosynthesis of other secondary metabolites

Carbapenems are broad-spectrum beta-lactam antibiotics, which are often considered as the antibiotics of last resort. A naturally occurring carbapenem, thienamycin, was first discovered in Streptomyces cattleya. This diagram shows how a simple carbapenem, carbapenem-3-carboxylate, is synthesized from malonyl-CoA and pyrroline-5-carboxylate. For structurally complex carbapenems, such as thienamycin, olivanic acid, epi-thienamycin and carbapenems of the OA-6129 group, uncertainty remains about the mechanism and timing for the inversion of the C-5 carbapenam bridgehead, the desaturation of the C-2/C-3 bond and the attachment of the C-2 and C-6 side chains.

## Reactions
  L-Glutamate => L-Glutamyl 5-phosphate. ATP + L-Glutamate <=> ADP + L-Glutamyl 5-phosphate (R00239, EC 2.7.2.11). Catalysed by glutamate 5-kinase: CB0940_04106.
  L-Glutamyl 5-phosphate => L-Glutamate 5-semialdehyde. L-Glutamate 5-semialdehyde + Orthophosphate + NADP+ <=> L-Glutamyl 5-phosphate + NADPH + H+ (R03313, EC 1.2.1.41). Catalysed by glutamate-5-semialdehyde dehydrogenase: CB0940_10205.
